# Peptidoglycan biosynthesis - Limnobaculum parvum
KEGG pathway lpv00550
Organism: Limnobaculum parvum (Prokaryotes > Bacteria > Enterobacteria > Limnobaculum)
The steps and any description are KEGG's general ones. This genome's genes are matched to them by orthology.
Class: Metabolism > Glycan biosynthesis and metabolism

## Reactions
UDP-N-acetyl-alpha-D-glucosamine => UDP-N-acetyl-3-(1-carboxyvinyl)-D-glucosamine. Phosphoenolpyruvate + UDP-N-acetyl-alpha-D-glucosamine <=> UDP-N-acetyl-3-(1-carboxyvinyl)-D-glucosamine + Orthophosphate (R00660, EC 2.5.1.7). Catalysed by UDP-N-acetylglucosamine 1-carboxyvinyltransferase: murA (HYN51_07445).
UDP-N-acetyl-3-(1-carboxyvinyl)-D-glucosamine => UDP-N-acetylmuramate. UDP-N-acetylmuramate + NAD+ <=> UDP-N-acetyl-3-(1-carboxyvinyl)-D-glucosamine + NADH + H+ (R03191, EC 1.3.1.98). Catalysed by UDP-N-acetylmuramate dehydrogenase: HYN51_11175.
UDP-N-acetylmuramate => UDP-N-acetylmuramoyl-L-alanine. ATP + UDP-N-acetylmuramate + L-Alanine <=> ADP + Orthophosphate + UDP-N-acetylmuramoyl-L-alanine (R03193, EC 6.3.2.8). Catalysed by UDP-N-acetylmuramate--alanine ligase: HYN51_05635.
UDP-N-acetylmuramoyl-L-alanine => UDP-N-acetylmuramoyl-L-alanyl-D-glutamate. ATP + UDP-N-acetylmuramoyl-L-alanine + D-Glutamate <=> ADP + Orthophosphate + UDP-N-acetylmuramoyl-L-alanyl-D-glutamate (R02783, EC 6.3.2.9). Catalysed by UDP-N-acetylmuramoylalanine--D-glutamate ligase: HYN51_05650.
UDP-N-acetylmuramoyl-L-alanyl-gamma-D-glutamyl-L-lysine + D-Alanyl-D-alanine => UDPMurNAc(oyl-L-Ala-D-gamma-Glu-L-Lys-D-Ala-D-Ala). ATP + UDP-N-acetylmuramoyl-L-alanyl-gamma-D-glutamyl-L-lysine + D-Alanyl-D-alanine <=> ADP + Orthophosphate + UDPMurNAc(oyl-L-Ala-D-gamma-Glu-L-Lys-D-Ala-D-Ala) (R04573, EC 6.3.2.10). Catalysed by UDP-N-acetylmuramoyl-tripeptide--D-alanyl-D-alanine ligase: HYN51_05660.
UDPMurNAc(oyl-L-Ala-D-gamma-Glu-L-Lys-D-Ala-D-Ala) + di-trans,poly-cis-Undecaprenyl phosphate => MurAc(oyl-L-Ala-D-gamma-Glu-L-Lys-D-Ala-D-Ala)-diphospho-undecaprenol. UDPMurNAc(oyl-L-Ala-D-gamma-Glu-L-Lys-D-Ala-D-Ala) + di-trans,poly-cis-Undecaprenyl phosphate <=> UMP + MurAc(oyl-L-Ala-D-gamma-Glu-L-Lys-D-Ala-D-Ala)-diphospho-undecaprenol (R05629, EC 2.7.8.13). Catalysed by phospho-N-acetylmuramoyl-pentapeptide-transferase: HYN51_05655.
MurAc(oyl-L-Ala-D-gamma-Glu-L-Lys-D-Ala-D-Ala)-diphospho-undecaprenol => Undecaprenyl-diphospho-N-acetylmuramoyl-(N-acetylglucosamine)-L-alanyl-gamma-D-glutamyl-L-lysyl-D-alanyl-D-alanine. MurAc(oyl-L-Ala-D-gamma-Glu-L-Lys-D-Ala-D-Ala)-diphospho-undecaprenol + UDP-N-acetyl-alpha-D-glucosamine <=> Undecaprenyl-diphospho-N-acetylmuramoyl-(N-acetylglucosamine)-L-alanyl-gamma-D-glutamyl-L-lysyl-D-alanyl-D-alanine + UDP (R05662, EC 2.4.1.227). Catalysed by UDP-N-acetylglucosamine--N-acetylmuramyl-(pentapeptide) pyrophosphoryl-undecaprenol N-acetylglucosamine transferase: murG (HYN51_05640).
UDP-N-acetylmuramoyl-L-alanyl-D-glutamate => UDP-N-acetylmuramoyl-L-alanyl-gamma-D-glutamyl-meso-2,6-diaminopimelate. ATP + UDP-N-acetylmuramoyl-L-alanyl-D-glutamate + meso-2,6-Diaminoheptanedioate <=> ADP + Orthophosphate + UDP-N-acetylmuramoyl-L-alanyl-gamma-D-glutamyl-meso-2,6-diaminopimelate (R02788, EC 6.3.2.13). Catalysed by UDP-N-acetylmuramoyl-L-alanyl-D-glutamate--2,6-diaminopimelate ligase: HYN51_05665.
UDP-N-acetylmuramoyl-L-alanyl-gamma-D-glutamyl-meso-2,6-diaminopimelate + D-Alanyl-D-alanine => UDP-N-acetylmuramoyl-L-alanyl-D-glutamyl-6-carboxy-L-lysyl-D-alanyl-D-alanine. ATP + UDP-N-acetylmuramoyl-L-alanyl-gamma-D-glutamyl-meso-2,6-diaminopimelate + D-Alanyl-D-alanine <=> ADP + Orthophosphate + UDP-N-acetylmuramoyl-L-alanyl-D-glutamyl-6-carboxy-L-lysyl-D-alanyl-D-alanine (R04617, EC 6.3.2.10). Catalysed by UDP-N-acetylmuramoyl-tripeptide--D-alanyl-D-alanine ligase: HYN51_05660.
UDP-N-acetylmuramoyl-L-alanyl-D-glutamyl-6-carboxy-L-lysyl-D-alanyl-D-alanine + di-trans,poly-cis-Undecaprenyl phosphate => Undecaprenyl-diphospho-N-acetylmuramoyl-L-alanyl-D-glutamyl-meso-2,6-diaminopimeloyl-D-alanyl-D-alanine. UDP-N-acetylmuramoyl-L-alanyl-D-glutamyl-6-carboxy-L-lysyl-D-alanyl-D-alanine + di-trans,poly-cis-Undecaprenyl phosphate <=> UMP + Undecaprenyl-diphospho-N-acetylmuramoyl-L-alanyl-D-glutamyl-meso-2,6-diaminopimeloyl-D-alanyl-D-alanine (R05630, EC 2.7.8.13). Catalysed by phospho-N-acetylmuramoyl-pentapeptide-transferase: HYN51_05655.
Undecaprenyl-diphospho-N-acetylmuramoyl-L-alanyl-D-glutamyl-meso-2,6-diaminopimeloyl-D-alanyl-D-alanine => Undecaprenyl-diphospho-N-acetylmuramoyl-(N-acetylglucosamine)-L-alanyl-D-glutamyl-meso-2,6-diaminopimeloyl-D-alanyl-D-alanine. Undecaprenyl-diphospho-N-acetylmuramoyl-L-alanyl-D-glutamyl-meso-2,6-diaminopimeloyl-D-alanyl-D-alanine + UDP-N-acetyl-alpha-D-glucosamine <=> Undecaprenyl-diphospho-N-acetylmuramoyl-(N-acetylglucosamine)-L-alanyl-D-glutamyl-meso-2,6-diaminopimeloyl-D-alanyl-D-alanine + UDP (R05032, EC 2.4.1.227). Catalysed by UDP-N-acetylglucosamine--N-acetylmuramyl-(pentapeptide) pyrophosphoryl-undecaprenol N-acetylglucosamine transferase: murG.
UDP-N-acetyl-3-(1-carboxyvinyl)-D-glucosamine => UDP-N-acetylmuramate. UDP-N-acetylmuramate + NADP+ <=> UDP-N-acetyl-3-(1-carboxyvinyl)-D-glucosamine + NADPH + H+ (R03192, EC 1.3.1.98). Catalysed by UDP-N-acetylmuramate dehydrogenase: HYN51_11175.
D-Alanine <=> D-Alanyl-D-alanine. ATP + 2 D-Alanine <=> ADP + Orthophosphate + D-Alanyl-D-alanine (R01150, EC 6.3.2.4). Catalysed by D-alanine-D-alanine ligase: ddl (HYN51_05630).
trans,trans-Farnesyl diphosphate => di-trans,poly-cis-Undecaprenyl diphosphate. trans,trans-Farnesyl diphosphate + 8 Isopentenyl diphosphate <=> di-trans,poly-cis-Undecaprenyl diphosphate + 8 Diphosphate (R06447, EC 2.5.1.31). Catalysed by undecaprenyl diphosphate synthase: HYN51_13610.
di-trans,poly-cis-Undecaprenyl diphosphate => di-trans,poly-cis-Undecaprenyl phosphate. di-trans,poly-cis-Undecaprenyl diphosphate + H2O <=> di-trans,poly-cis-Undecaprenyl phosphate + Orthophosphate (R05627, EC 3.6.1.27). Catalysed by undecaprenyl-diphosphatase: HYN51_06900; undecaprenyl-diphosphatase: HYN51_12530.

## Other genes on the map
HYN51_07320: monofunctional biosynthetic peptidoglycan transglycosylase [K03814; EC 2.4.99.28]
mrcA (HYN51_08385): PBP1A family penicillin-binding protein [K05366; EC 2.4.99.28, 3.4.16.4]
mrcB (HYN51_14155): bifunctional glycosyl transferase/transpeptidase [K05365; EC 2.4.99.28, 3.4.16.4]
pbpC (HYN51_12605): penicillin-binding protein 1C [K05367; EC 2.4.99.28]
HYN51_13935: penicillin-binding protein 1C [K05367; EC 2.4.99.28]
HYN51_03525: penicillin-binding protein 2 [K05515; EC 3.4.16.4]
HYN51_05670: peptidoglycan glycosyltransferase FtsI [K03587; EC 3.4.16.4]
HYN51_03540: serine-type D-Ala-D-Ala carboxypeptidase [K07258; EC 3.4.16.4]
HYN51_12135: serine-type D-Ala-D-Ala carboxypeptidase [K07259; EC 3.4.16.4, 3.4.21.-]
